Oribacterium_sp._NK2B42_[OrispNK2B42_FD]-draft (thh32/MiMiC2): L-tryptophan degradation X (mammalian, via tryptamine)
Organism: Oribacterium sp. NK2B42
8 reactions and 2 genes.

- NADP + Ethanol ⇌ H+ + NADPH + Acetaldehyde in the cytosol. Ethanol:NADP+ oxidoreductase (EC 1.1.1.2), encoded by scaffold00010_90752_89526. KEGG R00746; MetaNetX MNXR95726.
- NADP + Glycerol ⇌ H+ + NADPH + D-Glyceraldehyde in the cytosol. Glycerol:NADP+ oxidoreductase (EC 1.1.1.2), encoded by scaffold00010_90752_89526. KEGG R01041; MetaNetX MNXR95711.
- H2O + O2 + Tyramine → NH3 + H2O2 + 4-Hydroxyphenylacetaldehyde in the cytosol. Tyramine:oxygen oxidoreductase(deaminating)(flavin-containing) (EC 1.4.3.21), encoded by scaffold00013_39712_38537. KEGG R02382; MetaNetX MNXR104996.
- H2O + O2 + Aminoacetone → NH3 + H2O2 + 2-Oxopropanal in the cytosol. Aminoacetone:oxygen oxidoreductase(deaminating)(flavin-containing) (EC 1.4.3.21), encoded by scaffold00013_39712_38537. KEGG R02529; MetaNetX MNXR95149.
- H2O + O2 + Phenethylamine → NH3 + H2O2 + alpha-Tolualdehyde in the cytosol. Phenethylamine:oxygen oxidoreductase (deaminating) (EC 1.4.3.21), encoded by scaffold00013_39712_38537. KEGG R02613; MetaNetX MNXR102461.
- NADP + Tryptophol ⇌ H+ + NADPH + Indoleacetaldehyde in the cytosol. indole-3-ethanol:NADP+ oxidoreductase (EC 1.1.1.2), encoded by scaffold00010_90752_89526. KEGG R02680; MetaNetX MNXR107662.
- H2O + O2 + Dopamine → NH3 + H2O2 + Protocatechuatealdehyde in the cytosol. 4-(2-Aminoethyl)-1,2-benzenediol:oxygen oxidoreductase(deaminating)(flavin-containing) (EC 1.4.3.21), encoded by scaffold00013_39712_38537. KEGG R04300; MetaNetX MNXR94989.
- NADP + 6-Hydroxyhexanoate ⇌ H+ + NADPH + 6-Oxohexanoate in the cytosol. 6-Hydroxyhexanoate:NADP+ oxidoreductase (EC 1.1.1.2), encoded by scaffold00010_90752_89526. KEGG R05231; MetaNetX MNXR109407.